RNA biosynthesis > RNA polymerase II-dependent transcription > transcription initiation > TFIIf basal transcription factor heterodimer > subunit alpha
Eragrostis curvula, MapMan bin assignment (PLAZA 5.0)

Identifier: 15.3.3.4.1
Parent bin: RNA biosynthesis > RNA polymerase II-dependent transcription > transcription initiation > TFIIf basal transcription factor heterodimer

Genes assigned to this bin (6):
EJB05_07315, EJB05_13353, EJB05_22936, EJB05_26925, EJB05_28038, EJB05_35123
